# Pyrimidine metabolism - Leisingera methylohalidivorans
KEGG pathway lmd00240
Organism: Leisingera methylohalidivorans (Prokaryotes > Bacteria > Alphaproteobacteria > Leisingera)
Genes are placed on KEGG's reference pathway by orthology. The organism may not use every step.
Class: Metabolism > Nucleotide metabolism

## Pyrimidine degradation, uracil => beta-alanine, thymine => 3-aminoisobutanoate (module M00046, complete in this genome)
1) Uracil <=> 5,6-Dihydrouracil. 5,6-Dihydrouracil + NAD+ <=> Uracil + NADH + H+ (R00977, EC 1.3.1.1). Catalysed by dihydropyrimidine dehydrogenase (NAD+) subunit PreT: METH_07620; dihydropyrimidine dehydrogenase (NAD+) subunit PreA: METH_07625.
2) 5,6-Dihydrouracil <=> 3-Ureidopropionate. 5,6-Dihydrouracil + H2O <=> 3-Ureidopropionate (R02269, EC 3.5.2.2). Catalysed by dihydropyrimidinase: METH_04480, METH_07640.
3) 3-Ureidopropionate => beta-Alanine. 3-Ureidopropionate + H2O <=> beta-Alanine + CO2 + Ammonia (R00905, EC 3.5.1.6). Catalysed by beta-ureidopropionase / N-carbamoyl-L-amino-acid hydrolase: METH_00190, METH_04475, METH_07635.
4) New starting compound: Thymine <=> (R)-5,6-Dihydrothymine. (R)-5,6-Dihydrothymine + NAD+ <=> Thymine + NADH + H+ (R11026, EC 1.3.1.1). Catalysed by dihydropyrimidine dehydrogenase (NAD+) subunit PreT: METH_07620; dihydropyrimidine dehydrogenase (NAD+) subunit PreA: METH_07625.
5) (R)-5,6-Dihydrothymine <=> (R)-3-Ureidoisobutyrate. (R)-5,6-Dihydrothymine + H2O <=> (R)-3-Ureidoisobutyrate (R03055, EC 3.5.2.2). Catalysed by dihydropyrimidinase: METH_04480, METH_07640.
6) (R)-3-Ureidoisobutyrate => (R)-3-Amino-2-methylpropanoate. (R)-3-Ureidoisobutyrate + H2O <=> (R)-3-Amino-2-methylpropanoate + CO2 + Ammonia (R04666, EC 3.5.1.6). Catalysed by beta-ureidopropionase / N-carbamoyl-L-amino-acid hydrolase: METH_00190, METH_04475, METH_07635.

## Pyrimidine ribonucleotide biosynthesis, UMP => UDP/UTP,CDP/CTP (module M00052, complete in this genome)
1) UMP <=> UDP. ATP + UMP <=> ADP + UDP (R00158, EC 2.7.4.22). Catalysed by uridylate kinase: pyrH (METH_10240).
2) UDP <=> UTP. ATP + UDP <=> ADP + UTP (R00156, EC 2.7.4.6). Catalysed by nucleoside-diphosphate kinase: METH_10650.
3) UTP => CTP. ATP + UTP + Ammonia <=> ADP + Orthophosphate + CTP (R00571, EC 6.3.4.2). Catalysed by CTP synthase: pyrG (METH_05500). Alternatively: ATP + UTP + L-Glutamine + H2O <=> ADP + Orthophosphate + CTP + L-Glutamate (R00573, EC 6.3.4.2). Catalysed by CTP synthase: pyrG.
4) CTP <=> CDP. ATP + CDP <=> ADP + CTP (R00570, EC 2.7.4.6). Catalysed by nucleoside-diphosphate kinase: METH_10650.

## De novo pyrimidine biosynthesis, glutamine (+ PRPP) => UMP (module M00051, partly present)
1) L-Glutamine => Carbamoyl phosphate. 2 ATP + L-Glutamine + HCO3- + H2O <=> 2 ADP + Orthophosphate + L-Glutamate + Carbamoyl phosphate (R00575, EC 6.3.5.5). Catalysed by carbamoyl-phosphate synthase large subunit: METH_05090; carbamoyl-phosphate synthase small subunit: METH_13485.
2) Carbamoyl phosphate => N-Carbamoyl-L-aspartate. Carbamoyl phosphate + L-Aspartate <=> Orthophosphate + N-Carbamoyl-L-aspartate (R01397, EC 2.1.3.2). Catalysed by aspartate carbamoyltransferase catalytic subunit: pyrB (METH_02980).
3) N-Carbamoyl-L-aspartate <=> (S)-Dihydroorotate. (S)-Dihydroorotate + H2O <=> N-Carbamoyl-L-aspartate (R01993, EC 3.5.2.3). Catalysed by dihydroorotase: METH_02965, METH_11790.
4) (S)-Dihydroorotate <=> Orotate. (S)-Dihydroorotate + Quinone <=> Orotate + Hydroquinone (R01868, EC 1.3.5.2). Catalysed by dihydroorotate dehydrogenase: METH_07235.
5) Orotate + 5-Phospho-alpha-D-ribose 1-diphosphate <=> Orotidine 5'-phosphate. Orotidine 5'-phosphate + Diphosphate <=> Orotate + 5-Phospho-alpha-D-ribose 1-diphosphate (R01870, EC 2.4.2.10). Catalysed by orotate phosphoribosyltransferase: METH_11805.
6) Orotidine 5'-phosphate => UMP. Orotidine 5'-phosphate <=> UMP + CO2 (R00965, EC 4.1.1.23). Catalysed by orotidine-5'-phosphate decarboxylase: METH_00305.

## Pyrimidine deoxyribonucleotide biosynthesis, UDP => dTTP (module M00938, partly present)
1) UDP => dUDP. dUDP + Thioredoxin disulfide + H2O <=> Thioredoxin + UDP (R02018, EC 1.17.4.1). Catalysed by ribonucleoside-diphosphate reductase alpha chain: METH_08855, METH_04070.
2) dUDP <=> dUTP. ATP + dUDP <=> ADP + dUTP (R02331, EC 2.7.4.6). Catalysed by nucleoside-diphosphate kinase: METH_10650.
3) dUTP => dUMP. dUTP + H2O <=> dUMP + Diphosphate (R02100, EC 3.6.1.23). Catalysed by dUTP diphosphatase: METH_01665.
4) dUMP => dTMP. dUMP + 5,10-Methylenetetrahydrofolate <=> Dihydrofolate + dTMP (R02101, EC 2.1.1.45). Catalysed by thymidylate synthase: METH_06380.
5) dTMP => dTDP. ATP + dTMP <=> ADP + dTDP (R02094, EC 2.7.4.9). Catalysed by dTMP kinase: METH_13345.
6) dTDP <=> dTTP. ATP + dTDP <=> ADP + dTTP (R02093, EC 2.7.4.6). Catalysed by nucleoside-diphosphate kinase: METH_10650.

## Deoxyribonucleotide biosynthesis, ADP/GDP/CDP/UDP => dATP/dGTP/dCTP/dUTP (module M00053, partly present)
1) ADP => dADP. dADP + Thioredoxin disulfide + H2O <=> Thioredoxin + ADP (R02017, EC 1.17.4.1). Catalysed by ribonucleoside-diphosphate reductase alpha chain: METH_08855, METH_04070.
2) dADP => dATP. ATP + dADP <=> ADP + dATP (R01137, EC 2.7.4.6). Catalysed by nucleoside-diphosphate kinase: METH_10650.
3) New starting compound: GDP => dGDP. dGDP + Thioredoxin disulfide + H2O <=> GDP + Thioredoxin (R02019, EC 1.17.4.1). Catalysed by ribonucleoside-diphosphate reductase alpha chain: METH_08855, METH_04070.
4) dGDP => dGTP. ATP + dGDP <=> ADP + dGTP (R01857, EC 2.7.4.6). Catalysed by nucleoside-diphosphate kinase: METH_10650.
5) New starting compound: CDP => dCDP. dCDP + Thioredoxin disulfide + H2O <=> Thioredoxin + CDP (R02024, EC 1.17.4.1). Catalysed by ribonucleoside-diphosphate reductase alpha chain: METH_08855, METH_04070.
6) dCDP <=> dCTP. ATP + dCDP <=> ADP + dCTP (R02326, EC 2.7.4.6). Catalysed by nucleoside-diphosphate kinase: METH_10650.
7) New starting compound: UDP => dUDP. Reaction R02018 (METH_08855, METH_04070), as in step 1 of module M00938.
8) dUDP <=> dUTP. Reaction R02331 (METH_10650), as in step 2 of module M00938.

## Further reactions
Uracil => UMP. UMP + Diphosphate <=> Uracil + 5-Phospho-alpha-D-ribose 1-diphosphate (R00966, EC 2.4.2.9). Catalysed by uracil phosphoribosyltransferase: METH_07130.
UMP => Uridine. UMP + H2O <=> Uridine + Orthophosphate (R00963, EC 3.1.3.5). Catalysed by 5'/3'-nucleotidase: METH_11890; 5'-nucleotidase / UDP-sugar diphosphatase: METH_07245.
Uracil <=> Pseudouridine 5'-phosphate. Uracil + D-Ribose 5-phosphate <=> Pseudouridine 5'-phosphate + H2O (R01055, EC 4.2.1.70). Catalysed by pseudouridylate synthase: METH_09760.
dUMP => dUDP. ATP + dUMP <=> ADP + dUDP (R02098, EC 2.7.4.9). Catalysed by dTMP kinase: METH_13345.
dUMP => Deoxyuridine. dUMP + H2O <=> Deoxyuridine + Orthophosphate (R02102, EC 3.1.3.5, 3.1.3.89). Catalysed by 5'/3'-nucleotidase: METH_11890; 5'-nucleotidase: METH_20260; 5'-nucleotidase / UDP-sugar diphosphatase: METH_07245.
Deoxyuridine => dUMP. ATP + Deoxyuridine <=> ADP + dUMP (R02099, EC 2.7.1.21). Catalysed by thymidine kinase: METH_05065.
Deoxyuridine <=> Uracil. Deoxyuridine + Orthophosphate <=> Uracil + 2-Deoxy-D-ribose 1-phosphate (R02484, EC 2.4.2.4). Catalysed by thymidine phosphorylase: METH_07120, METH_22785.
dTMP => Thymidine. dTMP + H2O <=> Thymidine + Orthophosphate (R01569, EC 3.1.3.5, 3.1.3.89). Catalysed by 5'/3'-nucleotidase: METH_11890; 5'-nucleotidase: METH_20260; 5'-nucleotidase / UDP-sugar diphosphatase: METH_07245.
Thymidine => dTMP. ATP + Thymidine <=> ADP + dTMP (R01567, EC 2.7.1.21). Catalysed by thymidine kinase: METH_05065.
Thymidine <=> Thymine + 2-Deoxy-D-ribose 1-phosphate. Thymidine + Orthophosphate <=> Thymine + 2-Deoxy-D-ribose 1-phosphate (R01570, EC 2.4.2.4). Catalysed by thymidine phosphorylase: METH_07120, METH_22785.
dTTP => dTMP. dTTP + H2O <=> dTMP + Diphosphate (R11323, EC 3.6.1.9, 3.6.1.-). Catalysed by nucleoside triphosphate diphosphatase: METH_10765; nucleoside triphosphate pyrophosphatase: METH_18260, METH_20130.
UTP => UMP. UTP + H2O <=> UMP + Diphosphate (R00662, EC 3.6.1.9, 3.6.1.-). Catalysed by nucleoside triphosphate diphosphatase: METH_10765; nucleoside triphosphate pyrophosphatase: METH_18260, METH_20130.
CTP => CMP. CTP + H2O <=> CMP + Diphosphate (R00515, EC 3.6.1.9, 3.6.1.-). Catalysed by nucleoside triphosphate diphosphatase: METH_10765; nucleoside triphosphate pyrophosphatase: METH_18260, METH_20130.
Cytosine => Uracil. Cytosine + H2O <=> Uracil + Ammonia (R00974, EC 3.5.4.1). Catalysed by cytosine/creatinine deaminase: METH_06325.
CMP => Cytidine. CMP + H2O <=> Cytidine + Orthophosphate (R00511, EC 3.1.3.5). Catalysed by 5'/3'-nucleotidase: METH_11890; 5'-nucleotidase / UDP-sugar diphosphatase: METH_07245.
CMP <=> CDP. ATP + CMP <=> ADP + CDP (R00512, EC 2.7.4.25). Catalysed by CMP/dCMP kinase: METH_15540.
dCMP => Deoxycytidine. dCMP + H2O <=> Deoxycytidine + Orthophosphate (R01664, EC 3.1.3.5, 3.1.3.89). Catalysed by 5'/3'-nucleotidase: METH_11890; 5'-nucleotidase: METH_20260; 5'-nucleotidase / UDP-sugar diphosphatase: METH_07245.
dCMP <=> dCDP. ATP + dCMP <=> ADP + dCDP (R01665, EC 2.7.4.25). Catalysed by CMP/dCMP kinase: METH_15540.
2'-Deoxy-5-hydroxymethylcytidine-5'-diphosphate => 2'-Deoxy-5-hydroxymethylcytidine-5'-triphosphate. 2'-Deoxy-5-hydroxymethylcytidine-5'-diphosphate + ATP <=> 2'-Deoxy-5-hydroxymethylcytidine-5'-triphosphate + ADP (R00139, EC 2.7.4.6). Catalysed by nucleoside-diphosphate kinase: METH_10650.
Deoxycytidine => Deoxyuridine. Deoxycytidine + H2O <=> Deoxyuridine + Ammonia (R02485, EC 3.5.4.5). Catalysed by cytidine deaminase: METH_07115.
dCTP => dUTP. dCTP + H2O <=> dUTP + Ammonia (R02325, EC 3.5.4.13). Catalysed by dCTP deaminase: METH_10955.
Cytidine => Uridine. Cytidine + H2O <=> Uridine + Ammonia (R01878, EC 3.5.4.5). Catalysed by cytidine deaminase: METH_07115.
5-Methylcytosine => Thymine. 5-Methylcytosine + H2O <=> Thymine + Ammonia (R01411, EC 3.5.4.1). Catalysed by cytosine/creatinine deaminase: METH_06325.
2',3'-Cyclic UMP => 3'-UMP. 2',3'-Cyclic UMP + H2O <=> 3'-UMP (R03538, EC 3.1.4.16). Catalysed by 2',3'-cyclic-nucleotide 2'-phosphodiesterase / 3'-nucleotidase: METH_02610; 2',3'-cyclic-nucleotide 2'-phosphodiesterase: METH_05990.
3'-UMP => Uridine. 3'-UMP + H2O <=> Uridine + Orthophosphate (R01877, EC 3.1.3.6). Catalysed by 2',3'-cyclic-nucleotide 2'-phosphodiesterase / 3'-nucleotidase: METH_02610; 5'/3'-nucleotidase: METH_11890.
2',3'-Cyclic CMP => 3'-CMP. 2',3'-Cyclic CMP + H2O <=> 3'-CMP (R03929, EC 3.1.4.16). Catalysed by 2',3'-cyclic-nucleotide 2'-phosphodiesterase / 3'-nucleotidase: METH_02610; 2',3'-cyclic-nucleotide 2'-phosphodiesterase: METH_05990.
3'-CMP => Cytidine. 3'-CMP + H2O <=> Cytidine + Orthophosphate (R02370, EC 3.1.3.6). Catalysed by 2',3'-cyclic-nucleotide 2'-phosphodiesterase / 3'-nucleotidase: METH_02610; 5'/3'-nucleotidase: METH_11890.

## Compounds on the reference map, across all species
UDP; DNA; RNA; CMP; CTP; L-Glutamine; UTP; Urea; beta-Alanine; UMP; Uracil; CDP; 5-Phospho-alpha-D-ribose 1-diphosphate; Carbamoyl phosphate; Thymine; Thymidine; 3-Oxopropanoate; dCMP; Orotate; Uridine; (S)-Dihydroorotate; dTDP; dTMP; dUMP; Cytosine; Malonate; 5,6-Dihydrouracil; N-Carbamoyl-L-aspartate; dCTP; dTTP; dUTP; Cytidine; Deoxyuridine; 2-Deoxy-D-ribose 1-phosphate; dCDP; Barbiturate; Deoxycytidine; 3',5'-Cyclic CMP; 3-Hydroxypropanoate; Orotidine 5'-phosphate; Pseudouridine 5'-phosphate; (R)-3-Amino-2-methylpropanoate; dUDP; 3'-UMP; Carbamate; Pseudouridine; Methylmalonate; 2',3'-Cyclic CMP; 2',3'-Cyclic UMP; 5-Methylcytosine; 3-Ureidopropionate; 5-Hydroxymethyldeoxycytidylate; 5-Methylbarbiturate; 3'-CMP; P1,P4-Bis(5'-uridyl) tetraphosphate; 2'-Deoxy-5-hydroxymethylcytidine-5'-diphosphate; 2'-Deoxy-5-hydroxymethylcytidine-5'-triphosphate; 3-Oxo-3-ureidopropanoate; (Z)-3-Ureidoacrylate peracid; (Z)-3-Peroxyaminoacrylate; Aminoacrylate; Ureidoacrylate; 3-Oxo-3-ureidoisobutyrate; (R)-5,6-Dihydrothymine; (R)-3-Ureidoisobutyrate; 3',5'-Cyclic UMP

## Modules complete in this genome
Pyrimidine degradation, uracil => beta-alanine, thymine => 3-aminoisobutanoate (M00046)
Pyrimidine ribonucleotide biosynthesis, UMP => UDP/UTP,CDP/CTP (M00052)

## Related pathways
Pentose phosphate pathway; Arginine biosynthesis; Alanine, aspartate and glutamate metabolism; Valine, leucine and isoleucine degradation; beta-Alanine metabolism
